Organism: Aegilops tauschii
Source: MapMan bin assignment (PLAZA 5.0)

Genes assigned to this bin (1):
- AET4Gv20867900

MapMan bin: Cell cycle organisation > cell cycle control > cyclin-dependent regulation > cyclin activities > cyclin (CYL1)
Identifier: 13.1.1.1.10
Parent bin: Cell cycle organisation > cell cycle control > cyclin-dependent regulation > cyclin activities
